# Cell cycle organisation > mitosis and meiosis > sister chromatid separation > meiosis II spindle orientation

Organism: Spirodela polyrhiza
Source: MapMan bin assignment (PLAZA 5.0)

Cell cycle organisation > mitosis and meiosis > sister chromatid separation > meiosis II spindle orientation > regulatory protein (JASON) (1):
- Spipo0G0041600

Cell cycle organisation > mitosis and meiosis > sister chromatid separation > meiosis II spindle orientation > regulatory protein (PS1) (1):
- Spipo0G0163400

Identifier: 13.3.4.6
Parent bin: Cell cycle organisation > mitosis and meiosis > sister chromatid separation
Child terms with annotated genes: Cell cycle organisation > mitosis and meiosis > sister chromatid separation > meiosis II spindle orientation > regulatory protein (JASON) (1); Cell cycle organisation > mitosis and meiosis > sister chromatid separation > meiosis II spindle orientation > regulatory protein (PS1) (1)
